L-methionine biosynthesis via de novo pathway in Parashewanella curva

Class: Amino-acid biosynthesis. Proteins placed by automatic annotation (unreviewed entries).

Sub-pathway: L-homoserine from L-aspartate
Step 1 of 3: aspartate kinase (EC 2.7.2.4). Genes: lysC (D5018_13185, A0A3L8PWQ9)
  L-aspartate + ATP = 4-phospho-L-aspartate + ADP [RHEA:23776]
Step 1 of 3: aspartate kinase (EC 2.7.2.4); homoserine dehydrogenase (EC 1.1.1.3). Genes: D5018_14320 (A0A3L8PUB6), D5018_08975 (A0A3L8PX53)
  L-aspartate + ATP = 4-phospho-L-aspartate + ADP [RHEA:23776]
  L-homoserine + NAD(+) = L-aspartate 4-semialdehyde + NADH + H(+) [RHEA:15757]
  L-homoserine + NADP(+) = L-aspartate 4-semialdehyde + NADPH + H(+) [RHEA:15761]
Step 2 of 3: aspartate-semialdehyde dehydrogenase (EC 1.2.1.11). Genes: asd (D5018_12555, A0A3L8PX01)
  L-aspartate 4-semialdehyde + phosphate + NADP(+) = 4-phospho-L-aspartate + NADPH + H(+) [RHEA:24284]
